L-threonine biosynthesis in Aliidiomarina minuta

Class: Amino-acid biosynthesis. Proteins placed by automatic annotation (unreviewed entries).

Sub-pathway: L-threonine from L-aspartate
Step 1 of 5: aspartate kinase (EC 2.7.2.4). Genes: CWE09_01775 (A0A432W636)
  L-aspartate + ATP = 4-phospho-L-aspartate + ADP [RHEA:23776]
Step 1 of 5: aspartate kinase (EC 2.7.2.4); homoserine dehydrogenase (EC 1.1.1.3). Genes: CWE09_12025 (A0A432W3E1)
  L-aspartate + ATP = 4-phospho-L-aspartate + ADP [RHEA:23776]
  L-homoserine + NAD(+) = L-aspartate 4-semialdehyde + NADH + H(+) [RHEA:15757]
  L-homoserine + NADP(+) = L-aspartate 4-semialdehyde + NADPH + H(+) [RHEA:15761]
Step 2 of 5: aspartate-semialdehyde dehydrogenase (EC 1.2.1.11). Genes: asd (CWE09_00195, A0A432W559)
  L-aspartate 4-semialdehyde + phosphate + NADP(+) = 4-phospho-L-aspartate + NADPH + H(+) [RHEA:24284]
Step 3 of 5: homoserine dehydrogenase (EC 1.1.1.3). Genes: CWE09_01565 (A0A432W5Z3)
  L-homoserine + NAD(+) = L-aspartate 4-semialdehyde + NADH + H(+) [RHEA:15757]
  L-homoserine + NADP(+) = L-aspartate 4-semialdehyde + NADPH + H(+) [RHEA:15761]
